A KEGG organism pathway
Organism: Bos indicus (zebu cattle) (Eukaryotes > Animals > Mammals > Artiodactyla)
Projected from a reference pathway through KEGG orthologs, so not all of it need apply to this organism.

## Reaction sequence 1
Step 1: Ammonia => Carbamoyl phosphate. 2 ATP + Ammonia + CO2 + H2O <=> 2 ADP + Orthophosphate + Carbamoyl phosphate (R00149, EC 6.3.4.16). Catalysed by carbamoyl-phosphate synthase (ammonia): CPS1 (109570387).
Step 2: Carbamoyl phosphate + L-Ornithine => L-Citrulline. Carbamoyl phosphate + L-Ornithine <=> Orthophosphate + L-Citrulline (R01398, EC 2.1.3.3). Catalysed by ornithine carbamoyltransferase: OTC (109555434).
Step 3: L-Citrulline + L-Aspartate => N-(L-Arginino)succinate. ATP + L-Citrulline + L-Aspartate <=> AMP + Diphosphate + N-(L-Arginino)succinate (R01954, EC 6.3.4.5). Catalysed by argininosuccinate synthase: ASS1 (109566550).
Step 4: N-(L-Arginino)succinate => L-Arginine + Fumarate. N-(L-Arginino)succinate <=> Fumarate + L-Arginine (R01086, EC 4.3.2.1). Catalysed by argininosuccinate lyase: ASL (109578455).
Step 5: L-Arginine => L-Ornithine + Urea. L-Arginine + H2O <=> L-Ornithine + Urea (R00551, EC 3.5.3.1). Catalysed by arginase: ARG1 (109563945), ARG2 (109565272).

## Reaction sequence 2 (genes listed for only part of it)
Step 1: Ammonia => L-Glutamine. ATP + L-Glutamate + Ammonia <=> ADP + Orthophosphate + L-Glutamine (R00253, EC 6.3.1.2). Catalysed by glutamine synthetase: GLUL (109570357).
Step 2: L-Glutamine => Carbamoyl phosphate. 2 ATP + L-Glutamine + HCO3- + H2O <=> 2 ADP + Orthophosphate + L-Glutamate + Carbamoyl phosphate (R00575, EC 6.3.5.5). Catalysed by carbamoyl-phosphate synthase / aspartate carbamoyltransferase / dihydroorotase: CAD (109566291).
Step 3: Carbamoyl phosphate => L-Citrulline. Reaction R01398 (OTC), as in step 2 of reaction sequence 1.
Step 4: L-Citrulline => N-(L-Arginino)succinate. Reaction R01954 (ASS1), as in step 3 of reaction sequence 1.
Step 5: N-(L-Arginino)succinate => L-Arginine. Reaction R01086 (ASL), as in step 4 of reaction sequence 1.
Step 6: L-Arginine => CO2 + Ammonia. Reaction R13308. No gene is listed for this step.

## Further reactions
- L-Glutamate => N-Acetyl-L-glutamate. Acetyl-CoA + L-Glutamate <=> CoA + N-Acetyl-L-glutamate (R00259, EC 2.3.1.1). Catalysed by N-acetylglutamate synthase: NAGS (109574152).
- N-Acetylornithine => L-Ornithine. N-Acetylornithine + H2O <=> Acetate + L-Ornithine (R00669, EC 3.5.1.14). Catalysed by aminoacylase: ACY1 (109576040).
- L-Glutamate <=> Ammonia. L-Glutamate + NAD+ + H2O <=> 2-Oxoglutarate + Ammonia + NADH + H+ (R00243, EC 1.4.1.3). Catalysed by glutamate dehydrogenase (NAD(P)+): GLUD1 (109553786).
- L-Glutamate <=> Ammonia. L-Glutamate + NADP+ + H2O <=> 2-Oxoglutarate + Ammonia + NADPH + H+ (R00248, EC 1.4.1.3). Catalysed by glutamate dehydrogenase (NAD(P)+): GLUD1.
- L-Arginine <=> L-Citrulline. 2 L-Arginine + 4 Oxygen + 3 NADPH + 3 H+ <=> 2 Nitric oxide + 2 L-Citrulline + 3 NADP+ + 4 H2O (R00557, EC 1.14.13.39). Catalysed by nitric-oxide synthase, brain: NOS1 (109571319); nitric-oxide synthase, inducible: NOS2 (109574459); nitric-oxide synthase, endothelial: NOS3 (109557793).
- L-Glutamine => Ammonia. L-Glutamine + H2O <=> L-Glutamate + Ammonia (R00256, EC 3.5.1.2, 6.3.5.5). Catalysed by glutaminase: GLS2 (109559352), GLS (109568723); carbamoyl-phosphate synthase / aspartate carbamoyltransferase / dihydroorotase: CAD.
- 2-Oxoglutarate => L-Glutamate. L-Alanine + 2-Oxoglutarate <=> Pyruvate + L-Glutamate (R00258, EC 2.6.1.2). Catalysed by alanine transaminase: GPT (109568354), GPT2 (109572545).
- 2-Oxoglutarate => L-Glutamate. L-Aspartate + 2-Oxoglutarate <=> Oxaloacetate + L-Glutamate (R00355, EC 2.6.1.1). Catalysed by aspartate aminotransferase, cytoplasmic: GOT1 (109553071), GOT1L1 (109553265); aspartate aminotransferase, mitochondrial: GOT2 (109572539).

## Compounds on the reference map, across all species
CO2; Ammonia; L-Glutamate; 2-Oxoglutarate; L-Aspartate; L-Arginine; L-Glutamine; L-Ornithine; Urea; Fumarate; Carbamoyl phosphate; HCO3-; L-Citrulline; N-Acetylornithine; N-Acetyl-L-glutamate; Urea-1-carboxylate; N-Acetyl-L-glutamate 5-semialdehyde; N-(L-Arginino)succinate; N-Acetyl-L-glutamate 5-phosphate; N-Acetyl-L-citrulline; LysW-L-glutamate; LysW-L-glutamyl 5-phosphate; LysW-L-glutamate 5-semialdehyde; LysW-L-ornithine

The pathway described above: Arginine biosynthesis - Bos indicus (zebu cattle)
KEGG pathway biu00220
Class: Metabolism > Amino acid metabolism

## Modules complete in this genome
- Urea cycle (M00029)
- Arginine biosynthesis, ornithine => arginine (M00844)

## Related pathways
- Citrate cycle (TCA cycle); Pyrimidine metabolism; Alanine, aspartate and glutamate metabolism; Arginine and proline metabolism; D-Amino acid metabolism; Nitrogen metabolism
